L-lysine degradation via saccharopine pathway in Thalassorhabdomicrobium marinisediminis

Class: Amino-acid degradation. Proteins placed by automatic annotation (unreviewed entries).

Sub-pathway: glutaryl-CoA from L-lysine
Step 6 of 6: dihydrolipoyllysine-residue succinyltransferase (EC 2.3.1.61). Genes: DC363_04980 (A0A2T7FYG8)
  N(6)-[(R)-dihydrolipoyl]-L-lysyl-[protein] + succinyl-CoA = N(6)-[(R)-S(8)-succinyldihydrolipoyl]-L-lysyl-[protein] + CoA [RHEA:15213]
